Organism: Erythrobacter sanguineus. Proteins placed by automatic annotation (unreviewed entries).

Sub-pathway: 5-aminolevulinate from glycine
Step 1 of 1: 5-aminolevulinate synthase (EC 2.3.1.37). Genes: SAMN02745193_00469 (A0A1M7RUZ0), SAMN02745193_00669 (A0A1M7RZC8)
  succinyl-CoA + glycine + H(+) = 5-aminolevulinate + CO2 + CoA [RHEA:12921]

Sub-pathway: coproporphyrinogen-III from 5-aminolevulinate
Step 1 of 4: porphobilinogen synthase (EC 4.2.1.24). Genes: SAMN02745193_02414 (A0A1M7SUT2)
  2 5-aminolevulinate = porphobilinogen + 2 H2O + H(+) [RHEA:24064]
Step 2 of 4: hydroxymethylbilane synthase (EC 2.5.1.61). Genes: SAMN02745193_00926 (A0A1M7S3R5)
  4 porphobilinogen + H2O = hydroxymethylbilane + 4 NH4(+) [RHEA:13185]
Step 4 of 4: uroporphyrinogen decarboxylase (EC 4.1.1.37). Genes: hemE (SAMN02745193_02389, A0A1M7SUB1)
  uroporphyrinogen III + 4 H(+) = coproporphyrinogen III + 4 CO2 [RHEA:19865]

Sub-pathway: protoporphyrinogen-IX from coproporphyrinogen-III (AdoMet route)
Step 1 of 1: coproporphyrinogen dehydrogenase (EC 1.3.98.3). Genes: SAMN02745193_01459 (A0A1M7SCT3)
  coproporphyrinogen III + 2 S-adenosyl-L-methionine = protoporphyrinogen IX + 2 5'-deoxyadenosine + 2 L-methionine + 2 CO2 [RHEA:15425]

Sub-pathway: protoporphyrin-IX from protoporphyrinogen-IX
Step 1 of 1. Genes: SAMN02745193_02390 (A0A1M7SUA5)
  protoporphyrinogen IX + 3 A = protoporphyrin IX + 3 AH2 [RHEA:62000]

Pathway: protoporphyrin-IX biosynthesis (porphyrin-containing compound metabolism) in Erythrobacter sanguineus.
